tRNA processing in Ectocarpus subulatus
Subsystem of phaeogem Ectocarpus subulatus, a genome-scale metabolic model of Ectocarpus subulatus. It holds 6 reactions and 19 genes.

1. ribonuclease P
   a tRNA precursor with a 5' extension and a short 3' extension + H2O => a tRNA precursor with a short 3' extension + a tRNA fragment  (cytosol)
   Genes: (EsuBft2706_4) or (EsuBft691_9) or (EsuBft85_34) or (EsuBft289_12) or (EsuBft1019_10) or (EsuBft1161_3) or (EsuBft205_8) or (EsuBft480_6) or (EsuBft214_7) or (EsuBft480_7 and EsuBft480_8) or (EsuBft2147_3 and EsuBft2147_4) or (EsuBft284_7) or (EsuBft1019_11)

2. 5'-exoribonuclease (misleading)
   a tRNA precursor with a 5' extension and a long 3' trailer + H2O => a tRNA precursor with a 5' extension + a ribonucleoside 5'-monophosphate  (cytosol)
   Genes: (EsuBft1365_5) or (EsuBft439_5 and EsuBft439_6)

3. ribonuclease P
   a tRNA precursor with a 5' extension + H2O => an uncharged tRNA + a tRNA fragment  (cytosol)
   Genes: (EsuBft691_9) or (EsuBft85_34) or (EsuBft1161_3) or (EsuBft1019_10) or (EsuBft289_12) or (EsuBft2706_4) or (EsuBft205_8) or (EsuBft214_7) or (EsuBft480_7 and EsuBft480_8) or (EsuBft2147_3 and EsuBft2147_4) or (EsuBft480_6) or (EsuBft284_7) or (EsuBft1019_11)

4. RXN0-6478
   a polycistronic tRNA precursor + H2O => a tRNA precursor with a 5' extension and a long 3' trailer + a polycistronic tRNA precursor  (cytosol)
   Genes: EsuBft4047_2

5. RXN0-6485
   a polycistronic tRNA precursor + H2O => a tRNA precursor with a 5' extension and a short 3' extension + a polycistronic tRNA precursor  (cytosol)
   Genes: EsuBft4047_2

6. RXN0-6479
   a tRNA precursor with a 5' extension and a long 3' trailer + H2O => a tRNA precursor with a 5' extension and a short 3' extension + a nucleoside 5'-monophosphate  (cytosol)
   Genes: (EsuBft1365_5) or (EsuBft439_5 and EsuBft439_6)